Pathway: Nitrogen metabolism - Streptomyces auratus
KEGG pathway sauh00910
Organism: Streptomyces auratus (Prokaryotes > Bacteria > Actinomycetota > Streptomyces)
Derived from the reference map by orthology, which does not show that the pathway is active here.
Class: Metabolism > Energy metabolism

[Reactions]
* Nitrite => Ammonia. Ammonia + 3 NAD+ + 2 H2O <=> Nitrite + 3 NADH + 3 H+ (R00787, EC 1.7.1.15). Catalysed by nitrite reductase (NADH) large subunit: nirB (SU9_010270); nitrite reductase (NADH) small subunit: SU9_010275.
* Ammonia => L-Glutamine. ATP + L-Glutamate + Ammonia <=> ADP + Orthophosphate + L-Glutamine (R00253, EC 6.3.1.2). Catalysed by glutamine synthetase: SU9_005845, glnA (SU9_008860), SU9_008905, glnA (SU9_009045), SU9_011445, SU9_029620.
* L-Glutamate <=> Ammonia. L-Glutamate + NAD+ + H2O <=> 2-Oxoglutarate + Ammonia + NADH + H+ (R00243, EC 1.4.1.2, 1.4.1.3). Catalysed by glutamate dehydrogenase (NAD(P)+): SU9_032655; glutamate dehydrogenase: SU9_012780.
* L-Glutamate <=> Ammonia. L-Glutamate + NADP+ + H2O <=> 2-Oxoglutarate + Ammonia + NADPH + H+ (R00248, EC 1.4.1.13, 1.4.1.3, 1.4.1.4). Catalysed by glutamate dehydrogenase (NAD(P)+): SU9_032655; glutamate dehydrogenase (NADP+): gdhA (SU9_024650); glutamate synthase (NADPH) large chain: gltB (SU9_008000); glutamate synthase (NADPH) small chain: SU9_002030, SU9_007995.
* L-Glutamine => L-Glutamate. 2 L-Glutamate + NADP+ <=> L-Glutamine + 2-Oxoglutarate + NADPH + H+ (R00114, EC 1.4.1.13). Catalysed by glutamate synthase (NADPH) large chain: gltB; glutamate synthase (NADPH) small chain: SU9_002030, SU9_007995.
* CO2 => HCO3-. HCO3- + H+ <=> CO2 + H2O (R10092, EC 4.2.1.1). Catalysed by carbonic anhydrase: SU9_003030, SU9_008355, SU9_018595, SU9_022770.
* 2-Nitropropane => Nitrite. Ethylnitronate + Oxygen + Reduced FMN <=> Acetaldehyde + Nitrite + FMN + H2O (R00025, EC 1.13.12.16). Catalysed by nitronate monooxygenase: SU9_001340, SU9_010635.

[Other genes on the map]
* SU9_012600: NarK/NasA family nitrate transporter [K02575]
